A KEGG organism pathway
Organism: Nocardia seriolae (Prokaryotes > Bacteria > Actinomycetota > Nocardia)
Genes are placed on KEGG's reference pathway by orthology. The organism may not use every step.

Reaction sequence 1
Step 1: Propanoyl-CoA => (S)-Methylmalonyl-CoA. ATP + Propanoyl-CoA + HCO3- <=> ADP + Orthophosphate + (S)-Methylmalonyl-CoA (R01859, EC 6.4.1.3). Catalysed by acetyl-CoA/propionyl-CoA/long-chain acyl-CoA carboxylase, biotin carboxylase, biotin carboxyl carrier protein: NS506_07298; acetyl-CoA/propionyl-CoA carboxylase carboxyl transferase subunit: NS506_02998; propionyl-CoA/long-chain acyl-CoA carboxylase carboxyl transferase subunit: NS506_07303; acyl-CoA carboxylase epsilon subunit: NS506_07302.
Step 2: (S)-Methylmalonyl-CoA <=> (R)-Methylmalonyl-CoA. (R)-Methylmalonyl-CoA <=> (S)-Methylmalonyl-CoA (R02765, EC 5.1.99.1). Catalysed by methylmalonyl-CoA/ethylmalonyl-CoA epimerase: NS506_07178.
Step 3: (R)-Methylmalonyl-CoA <=> Succinyl-CoA (R00833, EC 5.4.99.2). Catalysed by methylmalonyl-CoA mutase: NS506_04858, NS506_04859.

Reaction sequence 2 (genes listed for only part of it)
Step 1: L-Leucine <=> 4-Methyl-2-oxopentanoate. L-Leucine + 2-Oxoglutarate <=> 4-Methyl-2-oxopentanoate + L-Glutamate (R01090, EC 2.6.1.42). Catalysed by branched-chain amino acid aminotransferase: NS506_03246.
Step 2: 4-Methyl-2-oxopentanoate + Enzyme N6-(lipoyl)lysine => [Dihydrolipoyllysine-residue (2-methylpropanoyl)transferase] S-(3-methylbutanoyl)dihydrolipoyllysine. 4-Methyl-2-oxopentanoate + Thiamin diphosphate <=> 3-Methyl-1-hydroxybutyl-ThPP + CO2 (R07601, EC 1.2.4.4). Catalysed by 2-oxoisovalerate dehydrogenase E1 component subunit alpha: NS506_07258; 2-oxoisovalerate dehydrogenase E1 component subunit beta: NS506_07259; 2-oxoisovalerate dehydrogenase E1 component: bkdA (NS506_04175). Then: 3-Methyl-1-hydroxybutyl-ThPP + Enzyme N6-(lipoyl)lysine <=> [Dihydrolipoyllysine-residue (2-methylpropanoyl)transferase] S-(3-methylbutanoyl)dihydrolipoyllysine + Thiamin diphosphate (R07602, EC 1.2.4.4). Catalysed by 2-oxoisovalerate dehydrogenase E1 component subunit alpha: NS506_07258; 2-oxoisovalerate dehydrogenase E1 component subunit beta: NS506_07259; 2-oxoisovalerate dehydrogenase E1 component: bkdA.
Step 3: [Dihydrolipoyllysine-residue (2-methylpropanoyl)transferase] S-(3-methylbutanoyl)dihydrolipoyllysine => 3-Methylbutanoyl-CoA + Enzyme N6-(dihydrolipoyl)lysine. 3-Methylbutanoyl-CoA + Enzyme N6-(dihydrolipoyl)lysine <=> CoA + [Dihydrolipoyllysine-residue (2-methylpropanoyl)transferase] S-(3-methylbutanoyl)dihydrolipoyllysine (R04097, EC 2.3.1.168). Catalysed by 2-oxoisovalerate dehydrogenase E2 component (dihydrolipoyl transacylase): NS506_07260.
Step 4: Enzyme N6-(dihydrolipoyl)lysine => Enzyme N6-(lipoyl)lysine. Enzyme N6-(dihydrolipoyl)lysine + NAD+ <=> Enzyme N6-(lipoyl)lysine + NADH + H+ (R07618, EC 1.8.1.4). Catalysed by dihydrolipoyl dehydrogenase: NS506_03143, pdhD (NS506_00253).
Step 5: From the product of step 3: 3-Methylbutanoyl-CoA => 3-Methylcrotonyl-CoA. 3-Methylbutanoyl-CoA + FAD <=> 3-Methylcrotonyl-CoA + FADH2 (R04095, EC 1.3.8.7). Catalysed by acyl-CoA dehydrogenase: NS506_02531, NS506_01180, NS506_01199, NS506_01209, NS506_03846, NS506_04828, NS506_04634, NS506_05264, NS506_05310.
Step 6: 3-Methylcrotonyl-CoA => 3-Methylglutaconyl-CoA. ATP + 3-Methylcrotonyl-CoA + HCO3- <=> ADP + Orthophosphate + 3-Methylglutaconyl-CoA (R04138, EC 6.4.1.4). Catalysed by 3-methylcrotonyl-CoA carboxylase alpha subunit: bccA (NS506_01426); 3-methylcrotonyl-CoA carboxylase beta subunit: NS506_01425.
Step 7: 3-Methylglutaconyl-CoA <=> (S)-3-Hydroxy-3-methylglutaryl-CoA. Reaction R02085. No gene is listed for this step.
Step 8: (S)-3-Hydroxy-3-methylglutaryl-CoA => Acetoacetate. (S)-3-Hydroxy-3-methylglutaryl-CoA <=> Acetyl-CoA + Acetoacetate (R01360, EC 4.1.3.4). Catalysed by hydroxymethylglutaryl-CoA lyase: hmgL (NS506_02031).

Further reactions
* 3-Methyl-2-oxobutanoic acid + Thiamin diphosphate => 2-Methyl-1-hydroxypropyl-ThPP. 3-Methyl-2-oxobutanoic acid + Thiamin diphosphate <=> 2-Methyl-1-hydroxypropyl-ThPP + CO2 (R07599, EC 1.2.4.4). Catalysed by 2-oxoisovalerate dehydrogenase E1 component subunit alpha: NS506_07258; 2-oxoisovalerate dehydrogenase E1 component subunit beta: NS506_07259; 2-oxoisovalerate dehydrogenase E1 component: bkdA.
* 2-Methyl-1-hydroxypropyl-ThPP + Enzyme N6-(lipoyl)lysine <=> [Dihydrolipoyllysine-residue (2-methylpropanoyl)transferase] S-(2-methylpropanoyl)dihydrolipoyllysine + Thiamin diphosphate (R07600, EC 1.2.4.4). Catalysed by 2-oxoisovalerate dehydrogenase E1 component subunit alpha: NS506_07258; 2-oxoisovalerate dehydrogenase E1 component subunit beta: NS506_07259; 2-oxoisovalerate dehydrogenase E1 component: bkdA.
* (S)-3-Methyl-2-oxopentanoic acid + Thiamin diphosphate => 2-Methyl-1-hydroxybutyl-ThPP. (S)-3-Methyl-2-oxopentanoic acid + Thiamin diphosphate <=> 2-Methyl-1-hydroxybutyl-ThPP + CO2 (R07603, EC 1.2.4.4). Catalysed by 2-oxoisovalerate dehydrogenase E1 component subunit alpha: NS506_07258; 2-oxoisovalerate dehydrogenase E1 component subunit beta: NS506_07259; 2-oxoisovalerate dehydrogenase E1 component: bkdA.
* Enzyme N6-(lipoyl)lysine + 2-Methyl-1-hydroxybutyl-ThPP => [Dihydrolipoyllysine-residue (2-methylpropanoyl)transferase] S-(2-methylbutanoyl)dihydrolipoyllysine + Thiamin diphosphate. 2-Methyl-1-hydroxybutyl-ThPP + Enzyme N6-(lipoyl)lysine <=> [Dihydrolipoyllysine-residue (2-methylpropanoyl)transferase] S-(2-methylbutanoyl)dihydrolipoyllysine + Thiamin diphosphate (R07604, EC 1.2.4.4). Catalysed by 2-oxoisovalerate dehydrogenase E1 component subunit alpha: NS506_07258; 2-oxoisovalerate dehydrogenase E1 component subunit beta: NS506_07259; 2-oxoisovalerate dehydrogenase E1 component: bkdA.
* [Dihydrolipoyllysine-residue (2-methylpropanoyl)transferase] S-(2-methylbutanoyl)dihydrolipoyllysine => (S)-2-Methylbutanoyl-CoA + Enzyme N6-(dihydrolipoyl)lysine. (S)-2-Methylbutanoyl-CoA + Enzyme N6-(dihydrolipoyl)lysine <=> CoA + [Dihydrolipoyllysine-residue (2-methylpropanoyl)transferase] S-(2-methylbutanoyl)dihydrolipoyllysine (R03174, EC 2.3.1.168). Catalysed by 2-oxoisovalerate dehydrogenase E2 component (dihydrolipoyl transacylase): NS506_07260.
* (S)-2-Methylbutanoyl-CoA => 2-Methylbut-2-enoyl-CoA. (S)-2-Methylbutanoyl-CoA + Acceptor <=> 2-Methylbut-2-enoyl-CoA + Reduced acceptor (R03172, EC 1.3.8.5, 1.3.8.7). Catalysed by acyl-CoA dehydrogenase: NS506_02531, NS506_01180, NS506_01199, NS506_01209, NS506_03846, NS506_04828, NS506_04634, NS506_05264, NS506_05310; short-chain 2-methylacyl-CoA dehydrogenase: NS506_01427.
* 2-Methylbut-2-enoyl-CoA => (2S,3S)-3-Hydroxy-2-methylbutanoyl-CoA. (2S,3S)-3-Hydroxy-2-methylbutanoyl-CoA <=> 2-Methylbut-2-enoyl-CoA + H2O (R04204, EC 4.2.1.17). Catalysed by enoyl-CoA hydratase: NS506_07230, NS506_01422, NS506_05844, NS506_06680; 3-hydroxyacyl-CoA dehydrogenase / enoyl-CoA hydratase / 3-hydroxybutyryl-CoA epimerase: fadJ (NS506_00919).
* (2S,3S)-3-Hydroxy-2-methylbutanoyl-CoA <=> 2-Methylacetoacetyl-CoA. (2S,3S)-3-Hydroxy-2-methylbutanoyl-CoA + NAD+ <=> 2-Methylacetoacetyl-CoA + NADH + H+ (R04203, EC 1.1.1.35). Catalysed by 3-hydroxyacyl-CoA dehydrogenase / enoyl-CoA hydratase / 3-hydroxybutyryl-CoA epimerase: fadJ.
* 2-Methylacetoacetyl-CoA => Propanoyl-CoA + Acetyl-CoA. Propanoyl-CoA + Acetyl-CoA <=> CoA + 2-Methylacetoacetyl-CoA (R00927, EC 2.3.1.16). Catalysed by acetyl-CoA acyltransferase: NS506_04572, NS506_05411, fadA (NS506_00464), NS506_02090, NS506_07383.
* Acetyl-CoA <=> Acetoacetyl-CoA. 2 Acetyl-CoA <=> CoA + Acetoacetyl-CoA (R00238, EC 2.3.1.16, 2.3.1.9). Catalysed by acetyl-CoA C-acetyltransferase: NS506_04035, NS506_04048, NS506_04050, NS506_05491, NS506_05493, NS506_01281, paaJ (NS506_01299), NS506_01302, NS506_00918, NS506_01055, NS506_07177, NS506_01756; acetyl-CoA acyltransferase: NS506_04572, NS506_05411, fadA, NS506_02090, NS506_07383.
* Acetyl-CoA + Acetoacetyl-CoA => (S)-3-Hydroxy-3-methylglutaryl-CoA. (S)-3-Hydroxy-3-methylglutaryl-CoA + CoA <=> Acetyl-CoA + H2O + Acetoacetyl-CoA (R01978, EC 2.3.3.10). Catalysed by hydroxymethylglutaryl-CoA synthase: NS506_04049.
* [Dihydrolipoyllysine-residue (2-methylpropanoyl)transferase] S-(2-methylpropanoyl)dihydrolipoyllysine => 2-Methylpropanoyl-CoA + Enzyme N6-(dihydrolipoyl)lysine. 2-Methylpropanoyl-CoA + Enzyme N6-(dihydrolipoyl)lysine <=> CoA + [Dihydrolipoyllysine-residue (2-methylpropanoyl)transferase] S-(2-methylpropanoyl)dihydrolipoyllysine (R02662, EC 2.3.1.168). Catalysed by 2-oxoisovalerate dehydrogenase E2 component (dihydrolipoyl transacylase): NS506_07260.
* 2-Methylpropanoyl-CoA => 2-Methylprop-2-enoyl-CoA. 2-Methylpropanoyl-CoA + Acceptor <=> 2-Methylprop-2-enoyl-CoA + Reduced acceptor (R02661, EC 1.3.8.5, 1.3.8.7). Catalysed by acyl-CoA dehydrogenase: NS506_02531, NS506_01180, NS506_01199, NS506_01209, NS506_03846, NS506_04828, NS506_04634, NS506_05264, NS506_05310; short-chain 2-methylacyl-CoA dehydrogenase: NS506_01427.
* 2-Methylprop-2-enoyl-CoA => (S)-3-Hydroxyisobutyryl-CoA. 2-Methylprop-2-enoyl-CoA + H2O <=> (S)-3-Hydroxyisobutyryl-CoA (R04224, EC 4.2.1.17). Catalysed by enoyl-CoA hydratase: NS506_07230, NS506_01422, NS506_05844, NS506_06680; 3-hydroxyacyl-CoA dehydrogenase / enoyl-CoA hydratase / 3-hydroxybutyryl-CoA epimerase: fadJ.
* (S)-3-Hydroxyisobutyrate <=> (S)-Methylmalonate semialdehyde. (S)-3-Hydroxyisobutyrate + NAD+ <=> (S)-Methylmalonate semialdehyde + NADH + H+ (R05066, EC 1.1.1.31). Catalysed by 3-hydroxyisobutyrate dehydrogenase: NS506_04510, NS506_07231.
* (S)-Methylmalonate semialdehyde => Methylmalonate. (S)-Methylmalonate semialdehyde + NAD+ + H2O <=> Methylmalonate + NADH + H+ (R03869, EC 1.2.1.3). Catalysed by aldehyde dehydrogenase (NAD+): NS506_00422, NS506_01040.
* 3-Methylcrotonyl-CoA <=> 3-Hydroxyisovaleryl-CoA. 3-Hydroxyisovaleryl-CoA <=> 3-Methylcrotonyl-CoA + H2O (R04137, EC 4.2.1.17). Catalysed by enoyl-CoA hydratase: NS506_07230, NS506_01422, NS506_05844, NS506_06680; 3-hydroxyacyl-CoA dehydrogenase / enoyl-CoA hydratase / 3-hydroxybutyryl-CoA epimerase: fadJ.
* Acetoacetate => Acetoacetyl-CoA. ATP + Acetoacetate + CoA <=> AMP + Diphosphate + Acetoacetyl-CoA (R01357, EC 6.2.1.16). Catalysed by acetoacetyl-CoA synthetase: NS506_03970, aacS (NS506_01430).
* L-Valine <=> 3-Methyl-2-oxobutanoic acid. L-Valine + 2-Oxoglutarate <=> 3-Methyl-2-oxobutanoic acid + L-Glutamate (R01214, EC 2.6.1.42). Catalysed by branched-chain amino acid aminotransferase: NS506_03246.
* L-Valine <=> 3-Methyl-2-oxobutanoic acid. L-Valine + H2O + NAD+ <=> 3-Methyl-2-oxobutanoic acid + Ammonia + NADH + H+ (R01434, EC 1.4.1.23). Catalysed by valine dehydrogenase (NAD+): NS506_07055.
* 2-Methyl-3-oxopropanoate => Propanoyl-CoA. 2-Methyl-3-oxopropanoate + CoA + NAD+ <=> Propanoyl-CoA + CO2 + NADH + H+ (R00922, EC 1.2.1.27). Catalysed by malonate-semialdehyde dehydrogenase (acetylating) / methylmalonate-semialdehyde dehydrogenase: NS506_07234, mmsA (NS506_06336).
* L-Isoleucine <=> (S)-3-Methyl-2-oxopentanoic acid. L-Isoleucine + 2-Oxoglutarate <=> (S)-3-Methyl-2-oxopentanoic acid + L-Glutamate (R02199, EC 2.6.1.42). Catalysed by branched-chain amino acid aminotransferase: NS506_03246.
* L-3-Aminoisobutanoate <=> (S)-Methylmalonate semialdehyde. L-3-Aminoisobutanoate + 2-Oxoglutarate <=> (S)-Methylmalonate semialdehyde + L-Glutamate (R04188, EC 2.6.1.22). Catalysed by 4-aminobutyrate aminotransferase / (S)-3-amino-2-methylpropionate transaminase / 5-aminovalerate transaminase: gabT (NS506_02927).

This pathway is Valine, leucine and isoleucine degradation - Nocardia seriolae.
KEGG pathway nsr00280
Class: Metabolism > Amino acid metabolism

Modules complete in this genome
* Propanoyl-CoA metabolism, propanoyl-CoA => succinyl-CoA (M00741)
